Cell division > cell cycle organisation > chromatin condensation > condensin I/II complex
Marchantia polymorpha, MapMan bin assignment (MapMan store resource 538)

Identifier: 13.2.2.1
Parent bin: Cell division > cell cycle organisation > chromatin condensation
Child terms with annotated genes: Cell division > cell cycle organisation > chromatin condensation > condensin I/II complex > component CAP-C/SMC4 (1); Cell division > cell cycle organisation > chromatin condensation > condensin I/II complex > component CAP-E2/SMC2 (1); Cell division > cell cycle organisation > chromatin condensation > condensin I/II complex > condensin-I-specific components (3); Cell division > cell cycle organisation > chromatin condensation > condensin I/II complex > condensin-II-specific components (3)

Cell division > cell cycle organisation > chromatin condensation > condensin I/II complex > component CAP-C/SMC4 (1):
mapoly0189s0011

Cell division > cell cycle organisation > chromatin condensation > condensin I/II complex > component CAP-E2/SMC2 (1):
- mapoly0005s0174

Cell division > cell cycle organisation > chromatin condensation > condensin I/II complex > condensin-I-specific components (3):
mapoly0002s0133 mapoly0022s0167 mapoly0032s0119

Cell division > cell cycle organisation > chromatin condensation > condensin I/II complex > condensin-II-specific components (3):
mapoly0045s0033 mapoly0098s0043 mapoly0137s0008
